Histidine biosynthesis in Melittangium boletus DSM 14713

Genome GCF_002305855.1 (Myxococcota); 10 of 11 orthologous groups present.

- PrsA, Phosphoribosylpyrophosphate synthetase (COG0462; EC 2.7.6.1): MEBOL_RS14385 (WP_095982787.1, 304 aa), MEBOL_RS28650 (WP_095980429.1, 316 aa)
  D-ribose 5-phosphate + ATP = 5-phospho-alpha-D-ribose 1-diphosphate + AMP + H(+)
- HisG, ATP phosphoribosyltransferase (COG0040; EC 2.4.2.17): MEBOL_RS31150 (WP_095980849.1, 284 aa)
  1-(5-phospho-beta-D-ribosyl)-ATP + diphosphate = 5-phospho-alpha-D-ribose 1-diphosphate + ATP
- HisI2, Phosphoribosyl-ATP pyrophosphohydrolase (COG0140; EC 3.6.1.31): MEBOL_RS31190 (WP_179956327.1, 205 aa)
  1-(5-phospho-beta-D-ribosyl)-ATP + H2O = 1-(5-phospho-beta-D-ribosyl)-5'-AMP + diphosphate + H(+)
- HisI1, Phosphoribosyl-AMP cyclohydrolase (COG0139; EC 3.5.4.19): MEBOL_RS31190 (WP_179956327.1, 205 aa)
  1-(5-phospho-beta-D-ribosyl)-5'-AMP + H2O = 1-(5-phospho-beta-D-ribosyl)-5-[(5-phospho-beta-D-ribosylamino)methylideneamino]imidazole-4-carboxamide
- HisA, Phosphoribosylformimino-5-aminoimidazole carboxamide ribonucleotide (ProFAR) isomerase (COG0106; EC 5.3.1.16): MEBOL_RS31170 (WP_095980852.1, 237 aa)
  1-(5-phospho-beta-D-ribosyl)-5-[(5-phospho-beta-D-ribosylamino)methylideneamino]imidazole-4-carboxamide = 5-[(5-phospho-1-deoxy-D-ribulos-1-ylimino)methylamino]-1-(5-phospho-beta-D-ribosyl)imidazole-4-carboxamide
- HisF, Imidazole glycerol-phosphate, synthase subunit (COG0107; EC 4.3.2.10): MEBOL_RS31180 (WP_095980854.1, 252 aa)
  5-[(5-phospho-1-deoxy-D-ribulos-1-ylimino)methylamino]-1-(5-phospho-beta-D-ribosyl)imidazole-4-carboxamide + L-glutamine = D-erythro-1-(imidazol-4-yl)glycerol 3-phosphate + 5-amino-1-(5-phospho-beta-D-ribosyl)imidazole-4-carboxamide + L-glutamate + H(+)
- HisH, Imidazole glycerol-phosphate synthase, glutamine amidotransferase subunit (COG0118; EC 4.3.2.10): MEBOL_RS31165 (WP_095980851.1, 197 aa)
  5-[(5-phospho-1-deoxy-D-ribulos-1-ylimino)methylamino]-1-(5-phospho-beta-D-ribosyl)imidazole-4-carboxamide + L-glutamine = D-erythro-1-(imidazol-4-yl)glycerol 3-phosphate + 5-amino-1-(5-phospho-beta-D-ribosyl)imidazole-4-carboxamide + L-glutamate + H(+)
- HisB2, Imidazole glycerol-phosphate dehydratase (COG0131; EC 4.2.1.19): MEBOL_RS31175 (WP_095980853.1, 178 aa)
  D-erythro-1-(imidazol-4-yl)glycerol 3-phosphate = 3-(imidazol-4-yl)-2-oxopropyl phosphate + H2O
- HIS2, Histidinol phosphatase, PHP family (COG1387; EC 3.1.3.15): MEBOL_RS01885 (WP_095975805.1, 580 aa)
  L-histidinol phosphate + H2O = L-histidinol + phosphate
- HisD, Histidinol dehydrogenase (COG0141; EC 1.1.1.23): MEBOL_RS31155 (WP_095980850.1, 434 aa)
  L-histidinol + 2 NAD(+) + H2O = L-histidine + 2 NADH + 3 H(+)
Not found in this genome: HisB1/GmhB (COG0241)
